Organism: Homo sapiens
Source: HumanCyc (gene list; steps from MetaCyc)
The source copy stores no step order; order and directions below are inferred from shared metabolites.

Reactions in order:
1. NAD(P)H + phylloquinone + H+ => NAD(P)+ + phylloquinol (EC 1.6.5.2)
   enzyme: phylloquinone reductase, encoded by NQO1
   follows step 4
2. phylloquinone + a protein with reduced L-cysteine residues => phylloquinol + a protein with a disulfide bond (EC 1.17.4.4)
   enzyme: quinone reductase (thioredoxin), encoded by VKORC1L1; located in endoplasmic reticulum membrane
   follows step 4
3. CO2 + a [protein]-α-L-glutamate + phylloquinol + dioxygen => a [protein] 4-carboxy-L-glutamate + vitamin K 2,3-epoxide + H+ + H2O (EC 4.1.1.90)
   enzyme: peptidyl-glutamate 4-carboxylase, encoded by GGCX
   follows step 1
4. vitamin K 2,3-epoxide + a protein with reduced L-cysteine residues => phylloquinone + H2O + a protein with a disulfide bond (EC 1.17.4.4)
   enzyme: vitamin-K-epoxide reductase, encoded by VKORC1; inhibited by ferulenol, (S)-warfarin
   enzyme: vitamin-K-epoxide reductase, encoded by VKORC1L1; located in endoplasmic reticulum membrane

Genes (4): NQO1, VKORC1L1, GGCX, VKORC1

This is the pathway vitamin K-epoxide cycle

Identifier: PWY-7999
Synonyms: vitamin K cycle
Pathway class: Vitamin Biosynthesis
Expected taxonomic range: Metazoa
